Organism: Arabidopsis thaliana
Source: MapMan bin assignment (MapMan store resource 532)

Genes assigned to this bin (1):
- AT3G47650 (DnaJ/Hsp40 cysteine-rich domain superfamily protein)

MapMan bin: Photosynthesis > calvin cycle > ribulose-1,5-bisphosphat carboxylase/oxygenase (RuBisCo) activity > RuBisCo assembly > assembly factor (BSD2)
Identifier: 1.2.1.2.7
Parent bin: Photosynthesis > calvin cycle > ribulose-1,5-bisphosphat carboxylase/oxygenase (RuBisCo) activity > RuBisCo assembly
